Protein modification > phosphorylation > protein aspartate phosphatase superfamily > FCP phosphatase families > subcluster H/CPL3-4 phosphatase
Spirodela polyrhiza, MapMan bin assignment (MapMan store resource 545)

Identifier: 18.4.26.1.6
Parent bin: Protein modification > phosphorylation > protein aspartate phosphatase superfamily > FCP phosphatase families

Genes assigned to this bin (3):
- spipo12g0044800
- spipo4g0061600
- spipo7g0049700
